Organism: Reichenbachiella faecimaris. Proteins placed by automatic annotation (unreviewed entries).

Sub-pathway: AMP from ADP
Step 1 of 1: adenylate kinase (EC 2.7.4.3). Genes: adk (SAMN04488029_2395, A0A1W2GF29)
  AMP + ATP = 2 ADP [RHEA:12973]

Pathway: AMP biosynthesis via salvage pathway (purine metabolism) in Reichenbachiella faecimaris.
